Pathway: Benzoate degradation - Desulfosarcina variabilis
KEGG pathway dvr00362
Organism: Desulfosarcina variabilis (Prokaryotes > Bacteria > Thermodesulfobacteriota > Desulfosarcina)
The steps and any description are KEGG's general ones. This genome's genes are matched to them by orthology.
Only part of this genome's gene assignments is listed here.
Class: Metabolism > Xenobiotics biodegradation and metabolism

## Reactions
  Benzoyl-CoA => Cyclohexa-1,5-diene-1-carbonyl-CoA. Benzoyl-CoA + Reduced acceptor <=> Cyclohexa-1,5-diene-1-carbonyl-CoA + Acceptor (R10961, EC 1.3.-.-). Catalysed by benzoyl-CoA reductase subunit BamC: Dvar_41090, Dvar_62770.
  6-Oxocyclohex-1-ene-1-carbonyl-CoA => 3-Hydroxypimeloyl-CoA. 6-Oxocyclohex-1-ene-1-carbonyl-CoA + 2 H2O <=> 3-Hydroxypimeloyl-CoA (R05594, EC 3.7.1.21). Catalysed by 6-oxocyclohex-1-ene-carbonyl-CoA hydrolase: Dvar_25330.
  2-Oxo-2,3-dihydrofuran-5-acetate => 3-Oxoadipate. 2-Oxo-2,3-dihydrofuran-5-acetate + H2O <=> 3-Oxoadipate (R02991, EC 3.1.1.24). Catalysed by 3-oxoadipate enol-lactonase: Dvar_23860.
  (S)-3-Hydroxybutanoyl-CoA => Acetoacetyl-CoA. (S)-3-Hydroxybutanoyl-CoA + NADP+ <=> Acetoacetyl-CoA + NADPH + H+ (R01976, EC 1.1.1.157). Catalysed by 3-hydroxybutyryl-CoA dehydrogenase: Dvar_84720.
  Acetoacetyl-CoA => Acetyl-CoA. 2 Acetyl-CoA <=> CoA + Acetoacetyl-CoA (R00238, EC 2.3.1.9). Catalysed by acetyl-CoA C-acetyltransferase: Dvar_25430, Dvar_71130.
  Benzoate => (1R,6S)-1,6-Dihydroxycyclohexa-2,4-diene-1-carboxylate. Benzoate + NADH + H+ + Oxygen <=> (1R,6S)-1,6-Dihydroxycyclohexa-2,4-diene-1-carboxylate + NAD+ (R05621, EC 1.14.12.10). Catalysed by benzoate/toluate 1,2-dioxygenase reductase component: Dvar_24030.
  Benzoate => (1R,6S)-1,6-Dihydroxycyclohexa-2,4-diene-1-carboxylate. Benzoate + NADPH + H+ + Oxygen <=> (1R,6S)-1,6-Dihydroxycyclohexa-2,4-diene-1-carboxylate + NADP+ (R05622, EC 1.14.12.10). Catalysed by benzoate/toluate 1,2-dioxygenase reductase component: Dvar_24030.
